Organism: Vaccinium macrocarpon
Source: MapMan bin assignment (PLAZA 5.0)

Genes assigned to this bin (7):
vmacro05198, vmacro18522, vmacro03963, vmacro20645, vmacro11107, vmacro20590, vmacro01752

MapMan bin: Solute transport > channels > VIC superfamily > voltage-gated potassium cation channel (AKT/SKOR/GORK)
Identifier: 24.3.2.2
Parent bin: Solute transport > channels > VIC superfamily
